LPS lipid A biosynthesis in Micromonospora yangpuensis

Class: Bacterial outer membrane biogenesis. Proteins placed by automatic annotation (unreviewed entries).

Member: glucosamine-1-phosphate N-acetyltransferase (EC 2.3.1.157); UDP-N-acetylglucosamine diphosphorylase (EC 2.7.7.23). Genes: glmU (GA0070617_1128, A0A1C6U5P1)
  alpha-D-glucosamine 1-phosphate + acetyl-CoA = N-acetyl-alpha-D-glucosamine 1-phosphate + CoA + H(+) [RHEA:13725]
  N-acetyl-alpha-D-glucosamine 1-phosphate + UTP + H(+) = UDP-N-acetyl-alpha-D-glucosamine + diphosphate [RHEA:13509]
